A KEGG organism pathway
Organism: Kangiella koreensis (Prokaryotes > Bacteria > other Gammaproteobacteria > Kangiella)
Genes are placed on KEGG's reference pathway by orthology. The organism may not use every step.

[Reaction sequence 1]
Step 1: Oxaloacetate + Propanoyl-CoA <=> 2-Methylcitrate. 2-Methylcitrate + CoA <=> Propanoyl-CoA + Oxaloacetate + H2O (R00931, EC 2.3.3.5). Catalysed by 2-methylcitrate synthase: Kkor_0999.
Step 2: 2-Methylcitrate => 2-Methyl-trans-aconitate. 2-Methylcitrate <=> 2-Methyl-trans-aconitate + H2O (R11263, EC 4.2.1.117). Catalysed by 2-methylcitrate dehydratase (2-methyl-trans-aconitate forming): Kkor_1000.
Step 3: 2-Methyl-trans-aconitate <=> (Z)-But-2-ene-1,2,3-tricarboxylate (R11264, EC 5.3.3.-). Catalysed by 2-methylaconitate isomerase: Kkor_1002.
  Alternative to steps 2-3: 2-Methylcitrate => (Z)-But-2-ene-1,2,3-tricarboxylate. 2-Methylcitrate <=> (Z)-But-2-ene-1,2,3-tricarboxylate + H2O (R04424, EC 4.2.1.79). Catalysed by 2-methylcitrate dehydratase: Kkor_1010.
Step 4: (Z)-But-2-ene-1,2,3-tricarboxylate <=> (2S,3R)-3-Hydroxybutane-1,2,3-tricarboxylate. (2S,3R)-3-Hydroxybutane-1,2,3-tricarboxylate <=> (Z)-But-2-ene-1,2,3-tricarboxylate + H2O (R04425, EC 4.2.1.99). Catalysed by aconitate hydratase 2 / 2-methylisocitrate dehydratase: Kkor_1049; aconitate hydratase A / 2-methylisocitrate dehydratase: Kkor_2204.
Step 5: (2S,3R)-3-Hydroxybutane-1,2,3-tricarboxylate <=> Succinate. (2S,3R)-3-Hydroxybutane-1,2,3-tricarboxylate <=> Pyruvate + Succinate (R00409, EC 4.1.3.30). Catalysed by methylisocitrate lyase: Kkor_0998.
Step 6: Succinate => Fumarate. Quinone + Succinate <=> Hydroquinone + Fumarate (R02164, EC 1.3.5.1). Catalysed by succinate dehydrogenase flavoprotein subunit: Kkor_1543; succinate dehydrogenase iron-sulfur subunit: Kkor_1542; succinate dehydrogenase cytochrome b subunit: Kkor_1545; succinate dehydrogenase membrane anchor subunit: Kkor_1544.
Step 7: Fumarate => (S)-Malate. (S)-Malate <=> Fumarate + H2O (R01082, EC 4.2.1.2). Catalysed by fumarate hydratase, class I: Kkor_0997; fumarate hydratase, class II: Kkor_1778.
Step 8: (S)-Malate => Oxaloacetate. (S)-Malate + NAD+ <=> Oxaloacetate + NADH + H+ (R00342, EC 1.1.1.37). Catalysed by malate dehydrogenase: Kkor_2420.

[Further reactions]
  Propanoyl-CoA <=> Propenoyl-CoA. Electron-transferring flavoprotein + Propanoyl-CoA <=> Reduced electron-transferring flavoprotein + Propenoyl-CoA (R04432, EC 1.3.8.1). Catalysed by butyryl-CoA dehydrogenase: Kkor_1059.
  Propenoyl-CoA <=> 3-Hydroxypropionyl-CoA. 3-Hydroxypropionyl-CoA <=> Propenoyl-CoA + H2O (R03045, EC 4.2.1.17). Catalysed by 3-hydroxyacyl-CoA dehydrogenase / enoyl-CoA hydratase / 3-hydroxybutyryl-CoA epimerase: Kkor_1978; 3-hydroxyacyl-CoA dehydrogenase / enoyl-CoA hydratase / 3-hydroxybutyryl-CoA epimerase / enoyl-CoA isomerase: Kkor_0013.
  Propanoyl-CoA <=> Propionyladenylate. Propionyladenylate + CoA <=> AMP + Propanoyl-CoA (R00926, EC 6.2.1.1). Catalysed by acetyl-CoA synthetase: Kkor_0349, Kkor_1563.
  Propionyladenylate <=> Propanoate. ATP + Propanoate <=> Diphosphate + Propionyladenylate (R01354, EC 6.2.1.1). Catalysed by acetyl-CoA synthetase: Kkor_0349, Kkor_1563.
  Thiamin diphosphate + 2-Oxobutanoate => 2-(alpha-Hydroxypropyl)thiamine diphosphate. 2-Oxobutanoate + Thiamin diphosphate <=> 2-(alpha-Hydroxypropyl)thiamine diphosphate + CO2 (R10996, EC 1.2.4.4). Catalysed by 2-oxoisovalerate dehydrogenase E1 component subunit alpha: Kkor_1491; 2-oxoisovalerate dehydrogenase E1 component subunit beta: Kkor_1492; 2-oxoisovalerate dehydrogenase E1 component: Kkor_1768.
  2-(alpha-Hydroxypropyl)thiamine diphosphate + Enzyme N6-(lipoyl)lysine <=> Enzyme N6-(S-propyldihydrolipoyl)lysine + Thiamin diphosphate (R10997, EC 1.2.4.4). Catalysed by 2-oxoisovalerate dehydrogenase E1 component subunit alpha: Kkor_1491; 2-oxoisovalerate dehydrogenase E1 component subunit beta: Kkor_1492; 2-oxoisovalerate dehydrogenase E1 component: Kkor_1768.
  Enzyme N6-(S-propyldihydrolipoyl)lysine => Enzyme N6-(dihydrolipoyl)lysine + Propanoyl-CoA. Propanoyl-CoA + Enzyme N6-(dihydrolipoyl)lysine <=> CoA + Enzyme N6-(S-propyldihydrolipoyl)lysine (R10998, EC 2.3.1.168). Catalysed by 2-oxoisovalerate dehydrogenase E2 component (dihydrolipoyl transacylase): Kkor_1493.
  Enzyme N6-(dihydrolipoyl)lysine => Enzyme N6-(lipoyl)lysine. Enzyme N6-(dihydrolipoyl)lysine + NAD+ <=> Enzyme N6-(lipoyl)lysine + NADH + H+ (R07618, EC 1.8.1.4). Catalysed by dihydrolipoyl dehydrogenase: Kkor_0714.
  Propanoate <=> Propanoyl phosphate. ATP + Propanoate <=> ADP + Propanoyl phosphate (R01353, EC 2.7.2.15). Catalysed by propionate kinase: Kkor_1315.
  Propenoyl-CoA => Propanoyl-CoA. Propanoyl-CoA + NADP+ <=> Propenoyl-CoA + NADPH + H+ (R00919, EC 1.3.1.-). Catalysed by acrylyl-CoA reductase (NADPH): Kkor_0732.
  Acetyl-CoA => Malonyl-CoA. ATP + Acetyl-CoA + HCO3- <=> ADP + Orthophosphate + Malonyl-CoA (R00742, EC 6.4.1.2). Catalysed by acetyl-CoA carboxylase, biotin carboxylase subunit: Kkor_0254; acetyl-CoA carboxylase carboxyl transferase subunit alpha: Kkor_1878; acetyl-CoA carboxylase carboxyl transferase subunit beta: Kkor_1484; acetyl-CoA carboxylase biotin carboxyl carrier protein: Kkor_0255.
  Succinate <=> Succinyl-CoA. ATP + Succinate + CoA <=> ADP + Orthophosphate + Succinyl-CoA (R00405, EC 6.2.1.5). Catalysed by succinyl-CoA synthetase alpha subunit: Kkor_1538; succinyl-CoA synthetase beta subunit: Kkor_1539.

This pathway is Propanoate metabolism - Kangiella koreensis.
KEGG pathway kko00640
Class: Metabolism > Carbohydrate metabolism

[Modules complete in this genome]
  Methylcitrate cycle (M00982)
